L-homocysteine biosynthesis in Fontibacillus phaseoli

Class: Amino-acid biosynthesis. Proteins placed by automatic annotation (unreviewed entries).

Sub-pathway: L-homocysteine from S-adenosyl-L-homocysteine
Step 1 of 1: adenosylhomocysteinase (EC 3.13.2.1). Genes: ahcY (DFP94_101402, A0A369BQS6)
  S-adenosyl-L-homocysteine + H2O = L-homocysteine + adenosine [RHEA:21708]
